p53 signaling pathway - Pelodiscus sinensis (Chinese soft-shelled turtle)
KEGG pathway pss04115
Organism: Pelodiscus sinensis (Chinese soft-shelled turtle) (Eukaryotes > Animals > Reptiles > Testudines)
Genes are placed on KEGG's reference pathway by orthology. The organism may not use every step.
Class: Cellular Processes > Cell growth and death

p53 activation is induced by a number of stress signals, including DNA damage, oxidative stress and activated oncogenes. The p53 protein is employed as a transcriptional activator of p53-regulated genes. This results in three major outputs; cell cycle arrest, cellular senescence or apoptosis. Other p53-regulated gene functions communicate with adjacent cells, repair the damaged DNA or set up positive and negative feedback loops that enhance or attenuate the functions of the p53 protein and integrate these stress responses with other signal transduction pathways.

Interactions and regulation (reference wiring, genes placed by orthology)
* Key: -> activation, -| inhibition, => induced expression, =| repressed expression, --- binding, -+- dissociation, ..> indirect effect, -/- lost interaction, ... state change.
* ATM -> CHEK2; TP53 (phosphorylation)
* CHEK2 -> TP53 (phosphorylation)
* TP53 -> MDM2
* TP53 => CDKN1A/102453637 [CDKN1A]; SFN; RPRM/106732564 [RPRM]; GADD45A/GADD45G/GADD45B; GTSE1; FAS; PIDD1; TNFRSF10B/102462633 [TNFRSF10A_B]; 102446385 [BAX]; PMAIP1; EI24; SHISA5; PERP/102448042 [PERP]; ZMAT3; SIAH1; IGFBP3; SERPINE1; ADGRB1; CD82; THBS1; SERPINB5; DDB2; RRM2/RRM2B; SESN1 group (SESN1, SESN3, SESN2, 102454517 [SESN1_3]); PTEN; TSC2; STEAP3; MDM2; COP1; RCHY1; CCNG1/CCNG2; PPM1D; TP73; SIVA1; AIFM2
* SFN -| the complex of CDK1 + CCNB1/CCNB2
* CDKN1A/102453637 [CDKN1A] -| the complex of CDK6 + CCND1/CCND2/CCND3; the complex of CDK2 + CCNE1/CCNE2
* GADD45A/GADD45G/GADD45B -| the complex of CDK1 + CCNB1/CCNB2
* TNFRSF10B/102462633 [TNFRSF10A_B] ..> 102446244 [CASP8]/102447455 [CASP8]
* 102446244 [CASP8]/102447455 [CASP8] -> CENPU
* SIVA1 -| BCL2L1; BCL2
* BCL2 -| 102446385 [BAX]
* BCL2L1 -| 102446385 [BAX]
* SIAH1 ..> CYCS/106731249 [CYC]
* CYCS/106731249 [CYC] -> CASP9
* CASP9 -> CENPU
* IGFBP3 -| IGF1
* ATR -> CHEK1; TP53 (phosphorylation)
* CHEK1 -> TP53 (phosphorylation)
* BID ..> CYCS/106731249 [CYC]
* APAF1 -> CASP9
* MDM4 -> MDM2
* MDM4 -| TP53

Genes
* ATM (102462597): serine-protein kinase ATM [K04728; EC 2.7.11.1]
* CHEK2 (102461937): serine/threonine-protein kinase Chk2 isoform X1 [K06641; EC 2.7.11.1]
* ATR (102459396): serine/threonine-protein kinase ATR [K06640; EC 2.7.11.1]
* CHEK1 (102451245): serine/threonine-protein kinase Chk1 [K02216; EC 2.7.11.1]
* GORAB (102446183): RAB6-interacting golgin isoform X1 [K19748]
* MDM2 (102447336): E3 ubiquitin-protein ligase Mdm2 [K06643; EC 2.3.2.27]
* MDM4 (102461975): protein Mdm4 isoform X1 [K10127]
* TP53 (102448135): cellular tumor antigen p53 isoform X1 [K04451]
* CDKN1A (102450716): cyclin-dependent kinase inhibitor 1 [K06625]
* 102453637: cyclin-dependent kinase inhibitor 1-like isoform X1 [K06625]
* CCND1 (102457993): G1/S-specific cyclin-D1 [K04503]
* CCND2 (102462674): G1/S-specific cyclin-D2 [K10151]
* CCND3 (102445982): G1/S-specific cyclin-D3 isoform X1 [K10152]
* CDK6 (102454031): cyclin-dependent kinase 6 isoform X1 [K02091; EC 2.7.11.22]
* CCNE1 (102460990): G1/S-specific cyclin-E1 [K06626]
* CCNE2 (102445271): G1/S-specific cyclin-E2 isoform X2 [K06626]
* CDK2 (102459974): cyclin-dependent kinase 2 isoform X1 [K02206; EC 2.7.11.22]
* SFN (102463455): 14-3-3 protein sigma [K06644]
* RPRM (102452646): protein reprimo [K10128]
* 106732564: reprimo-like protein [K10128]
* CCNB1 (102448879): G2/mitotic-specific cyclin-B1 [K05868]
* CCNB2 (102454875): G2/mitotic-specific cyclin-B2 [K21770]
* CDK1 (102448219): cyclin-dependent kinase 1 [K02087; EC 2.7.11.22, 2.7.11.23]
* GADD45A (102457123): growth arrest and DNA damage-inducible protein GADD45 alpha [K04402]
* GADD45G (102447859): growth arrest and DNA damage-inducible protein GADD45 gamma [K04402]
* GADD45B (102460773): growth arrest and DNA damage-inducible protein GADD45 beta [K04402]
* GTSE1 (102461063): G2 and S phase-expressed protein 1 [K10129]
* FAS (102463316): tumor necrosis factor receptor superfamily member 6 [K04390]
* PIDD1 (102448539): LOW QUALITY PROTEIN: p53-induced death domain-containing protein 1 [K10130]
* 102462633: tumor necrosis factor receptor superfamily member 6-like [K04722]
* TNFRSF10B (102458875): tumor necrosis factor receptor superfamily member 10B [K04722]
* 102446244: caspase-8 isoform X1 [K04398; EC 3.4.22.61]
* 102447455: caspase-8-like [K04398; EC 3.4.22.61]
* BID (102444174): BH3-interacting domain death agonist [K04726]
* 102446385: apoptosis regulator BAX-like [K02159]
* PMAIP1 (102454201): phorbol-12-myristate-13-acetate-induced protein 1 [K10131]
* SIVA1 (102453614): apoptosis regulatory protein Siva [K22744]
* BCL2L1 (102460215): bcl-2-like protein 1 [K04570]
* BCL2 (102444136): apoptosis regulator Bcl-2 [K02161]
* EI24 (102450389): etoposide-induced protein 2.4 homolog [K10134]
* SHISA5 (102450423): protein shisa-5 isoform X2 [K10135]
* 102448042: p53 apoptosis effector related to PMP-22-like [K10136]
* PERP (102447790): p53 apoptosis effector related to PMP-22 [K10136]
* ZMAT3 (102448869): zinc finger matrin-type protein 3 [K10137]
* SIAH1 (102454051): E3 ubiquitin-protein ligase SIAH1 isoform X1 [K04506; EC 2.3.2.27]
* 106731249: cytochrome c, testis-specific [K08738]
* CYCS (102455941): cytochrome c [K08738]
* APAF1 (102451576): apoptotic protease-activating factor 1 isoform X1 [K02084]
* CASP9 (102443524): caspase-9 [K04399; EC 3.4.22.62]
* CENPU (102463409): caspase-3 isoform X4 [K02187; EC 3.4.22.56]
* AIFM2 (102447173): apoptosis-inducing factor 2 [K22745]
* IGFBP3 (102445995): insulin-like growth factor-binding protein 3 [K10138]
* IGF1 (102454948): insulin-like growth factor 1 precursor [K05459]
* SERPINE1 (102443480): plasminogen activator inhibitor 1 [K03982]
* ADGRB1 (102446843): adhesion G protein-coupled receptor B1 isoform X3 [K04596]
* CD82 (102447262): CD82 antigen [K06509]
* THBS1 (102447926): thrombospondin-1 [K16857]
* SERPINB5 (102445897): serpin B5 [K10139]
* DDB2 (102461762): DNA damage-binding protein 2 isoform X2 [K10140]
* RRM2 (102452484): ribonucleoside-diphosphate reductase subunit M2 [K10808; EC 1.17.4.1]
* RRM2B (102463887): ribonucleoside-diphosphate reductase subunit M2 B [K10808; EC 1.17.4.1]
* SESN1 (102457533): sestrin-1 isoform X1 [K10141]
* SESN3 (102451703): sestrin-3 isoform X1 [K10141]
* 102454517: LOW QUALITY PROTEIN: sestrin-3-like [K10141]
* SESN2 (102452475): sestrin-2 [K20394]
* PTEN (102443573): phosphatidylinositol 3,4,5-trisphosphate 3-phosphatase and dual-specificity protein phosphatase PTEN [K01110; EC 3.1.3.16, 3.1.3.48, 3.1.3.67]
* TSC2 (102448020): LOW QUALITY PROTEIN: tuberin [K07207]
* STEAP3 (102451322): metalloreductase STEAP3 [K10142; EC 1.16.1.-]
* COP1 (102450470): E3 ubiquitin-protein ligase COP1 isoform X1 [K10143; EC 2.3.2.27]
* RCHY1 (102452832): RING finger and CHY zinc finger domain-containing protein 1 [K10144; EC 2.3.2.27]
* CCNG1 (102459666): cyclin-G1 [K10145]
* CCNG2 (102461591): cyclin-G2 [K10146]
* PPM1D (102457092): protein phosphatase 1D isoform X2 [K10147; EC 3.1.3.16]
* TP73 (102457368): tumor protein p73 isoform X1 [K10148]

Related pathways
* Cell cycle; Apoptosis; Cellular senescence
